TDGF1
Organism: Callithrix jacchus

Receptors in cell-cell communication lists:
- ACVR1B: listed by ConnectomeDB2025; inferred from the human pair; PMID 11485994, 11909953, 19035567
- ACVR1C: listed by ConnectomeDB2025; inferred from the human pair; PMID 11485994
- ACVR2A: listed by ConnectomeDB2025; inferred from the human pair; PMID 12682303
- ACVR2B: listed by ConnectomeDB2025; inferred from the human pair; PMID 12682303
- CDON: listed by ConnectomeDB2025; inferred from the human pair; PMID 32876567
- GPC1: listed by ConnectomeDB2025; inferred from the human pair; PMID 12649175
- LRP2: listed by ConnectomeDB2025; inferred from the human pair; PMID 32876567
- TGFBR1: listed by ConnectomeDB2025; inferred from the human pair; PMID 28126904